A KEGG organism pathway
Organism: Alkalimarinus sediminis (Prokaryotes > Bacteria > other Gammaproteobacteria > Alkalimarinus)
Derived from the reference map by orthology, which does not show that the pathway is active here.

[Reactions]
* UDP-N-acetyl-alpha-D-glucosamine => UDP-N-acetyl-3-(1-carboxyvinyl)-D-glucosamine. Phosphoenolpyruvate + UDP-N-acetyl-alpha-D-glucosamine <=> UDP-N-acetyl-3-(1-carboxyvinyl)-D-glucosamine + Orthophosphate (R00660, EC 2.5.1.7). Catalysed by UDP-N-acetylglucosamine 1-carboxyvinyltransferase: murA (NNL22_10500).
* UDP-N-acetyl-3-(1-carboxyvinyl)-D-glucosamine => UDP-N-acetylmuramate. UDP-N-acetylmuramate + NAD+ <=> UDP-N-acetyl-3-(1-carboxyvinyl)-D-glucosamine + NADH + H+ (R03191, EC 1.3.1.98). Catalysed by UDP-N-acetylmuramate dehydrogenase: murB (NNL22_06065).
* UDP-N-acetylmuramate => UDP-N-acetylmuramoyl-L-alanine. ATP + UDP-N-acetylmuramate + L-Alanine <=> ADP + Orthophosphate + UDP-N-acetylmuramoyl-L-alanine (R03193, EC 6.3.2.8). Catalysed by UDP-N-acetylmuramate--alanine ligase: murC (NNL22_12465).
* UDP-N-acetylmuramoyl-L-alanine => UDP-N-acetylmuramoyl-L-alanyl-D-glutamate. ATP + UDP-N-acetylmuramoyl-L-alanine + D-Glutamate <=> ADP + Orthophosphate + UDP-N-acetylmuramoyl-L-alanyl-D-glutamate (R02783, EC 6.3.2.9). Catalysed by UDP-N-acetylmuramoylalanine--D-glutamate ligase: murD (NNL22_12480).
* UDP-N-acetylmuramoyl-L-alanyl-gamma-D-glutamyl-L-lysine + D-Alanyl-D-alanine => UDPMurNAc(oyl-L-Ala-D-gamma-Glu-L-Lys-D-Ala-D-Ala). ATP + UDP-N-acetylmuramoyl-L-alanyl-gamma-D-glutamyl-L-lysine + D-Alanyl-D-alanine <=> ADP + Orthophosphate + UDPMurNAc(oyl-L-Ala-D-gamma-Glu-L-Lys-D-Ala-D-Ala) (R04573, EC 6.3.2.10). Catalysed by UDP-N-acetylmuramoyl-tripeptide--D-alanyl-D-alanine ligase: NNL22_12490.
* UDPMurNAc(oyl-L-Ala-D-gamma-Glu-L-Lys-D-Ala-D-Ala) + di-trans,poly-cis-Undecaprenyl phosphate => MurAc(oyl-L-Ala-D-gamma-Glu-L-Lys-D-Ala-D-Ala)-diphospho-undecaprenol. UDPMurNAc(oyl-L-Ala-D-gamma-Glu-L-Lys-D-Ala-D-Ala) + di-trans,poly-cis-Undecaprenyl phosphate <=> UMP + MurAc(oyl-L-Ala-D-gamma-Glu-L-Lys-D-Ala-D-Ala)-diphospho-undecaprenol (R05629, EC 2.7.8.13). Catalysed by phospho-N-acetylmuramoyl-pentapeptide-transferase: mraY (NNL22_12485).
* MurAc(oyl-L-Ala-D-gamma-Glu-L-Lys-D-Ala-D-Ala)-diphospho-undecaprenol => Undecaprenyl-diphospho-N-acetylmuramoyl-(N-acetylglucosamine)-L-alanyl-gamma-D-glutamyl-L-lysyl-D-alanyl-D-alanine. MurAc(oyl-L-Ala-D-gamma-Glu-L-Lys-D-Ala-D-Ala)-diphospho-undecaprenol + UDP-N-acetyl-alpha-D-glucosamine <=> Undecaprenyl-diphospho-N-acetylmuramoyl-(N-acetylglucosamine)-L-alanyl-gamma-D-glutamyl-L-lysyl-D-alanyl-D-alanine + UDP (R05662, EC 2.4.1.227). Catalysed by UDP-N-acetylglucosamine--N-acetylmuramyl-(pentapeptide) pyrophosphoryl-undecaprenol N-acetylglucosamine transferase: murG (NNL22_12470).
* UDP-N-acetylmuramoyl-L-alanyl-D-glutamate => UDP-N-acetylmuramoyl-L-alanyl-gamma-D-glutamyl-meso-2,6-diaminopimelate. ATP + UDP-N-acetylmuramoyl-L-alanyl-D-glutamate + meso-2,6-Diaminoheptanedioate <=> ADP + Orthophosphate + UDP-N-acetylmuramoyl-L-alanyl-gamma-D-glutamyl-meso-2,6-diaminopimelate (R02788, EC 6.3.2.13). Catalysed by UDP-N-acetylmuramoyl-L-alanyl-D-glutamate--2,6-diaminopimelate ligase: murE (NNL22_12495).
* UDP-N-acetylmuramoyl-L-alanyl-gamma-D-glutamyl-meso-2,6-diaminopimelate + D-Alanyl-D-alanine => UDP-N-acetylmuramoyl-L-alanyl-D-glutamyl-6-carboxy-L-lysyl-D-alanyl-D-alanine. ATP + UDP-N-acetylmuramoyl-L-alanyl-gamma-D-glutamyl-meso-2,6-diaminopimelate + D-Alanyl-D-alanine <=> ADP + Orthophosphate + UDP-N-acetylmuramoyl-L-alanyl-D-glutamyl-6-carboxy-L-lysyl-D-alanyl-D-alanine (R04617, EC 6.3.2.10). Catalysed by UDP-N-acetylmuramoyl-tripeptide--D-alanyl-D-alanine ligase: NNL22_12490.
* UDP-N-acetylmuramoyl-L-alanyl-D-glutamyl-6-carboxy-L-lysyl-D-alanyl-D-alanine + di-trans,poly-cis-Undecaprenyl phosphate => Undecaprenyl-diphospho-N-acetylmuramoyl-L-alanyl-D-glutamyl-meso-2,6-diaminopimeloyl-D-alanyl-D-alanine. UDP-N-acetylmuramoyl-L-alanyl-D-glutamyl-6-carboxy-L-lysyl-D-alanyl-D-alanine + di-trans,poly-cis-Undecaprenyl phosphate <=> UMP + Undecaprenyl-diphospho-N-acetylmuramoyl-L-alanyl-D-glutamyl-meso-2,6-diaminopimeloyl-D-alanyl-D-alanine (R05630, EC 2.7.8.13). Catalysed by phospho-N-acetylmuramoyl-pentapeptide-transferase: mraY.
* Undecaprenyl-diphospho-N-acetylmuramoyl-L-alanyl-D-glutamyl-meso-2,6-diaminopimeloyl-D-alanyl-D-alanine => Undecaprenyl-diphospho-N-acetylmuramoyl-(N-acetylglucosamine)-L-alanyl-D-glutamyl-meso-2,6-diaminopimeloyl-D-alanyl-D-alanine. Undecaprenyl-diphospho-N-acetylmuramoyl-L-alanyl-D-glutamyl-meso-2,6-diaminopimeloyl-D-alanyl-D-alanine + UDP-N-acetyl-alpha-D-glucosamine <=> Undecaprenyl-diphospho-N-acetylmuramoyl-(N-acetylglucosamine)-L-alanyl-D-glutamyl-meso-2,6-diaminopimeloyl-D-alanyl-D-alanine + UDP (R05032, EC 2.4.1.227). Catalysed by UDP-N-acetylglucosamine--N-acetylmuramyl-(pentapeptide) pyrophosphoryl-undecaprenol N-acetylglucosamine transferase: murG.
* UDP-N-acetyl-3-(1-carboxyvinyl)-D-glucosamine => UDP-N-acetylmuramate. UDP-N-acetylmuramate + NADP+ <=> UDP-N-acetyl-3-(1-carboxyvinyl)-D-glucosamine + NADPH + H+ (R03192, EC 1.3.1.98). Catalysed by UDP-N-acetylmuramate dehydrogenase: murB.
* D-Alanine <=> D-Alanyl-D-alanine. ATP + 2 D-Alanine <=> ADP + Orthophosphate + D-Alanyl-D-alanine (R01150, EC 6.3.2.4). Catalysed by D-alanine-D-alanine ligase: NNL22_12460.
* trans,trans-Farnesyl diphosphate => di-trans,poly-cis-Undecaprenyl diphosphate. trans,trans-Farnesyl diphosphate + 8 Isopentenyl diphosphate <=> di-trans,poly-cis-Undecaprenyl diphosphate + 8 Diphosphate (R06447, EC 2.5.1.31). Catalysed by undecaprenyl diphosphate synthase: uppS (NNL22_10030).
* di-trans,poly-cis-Undecaprenyl diphosphate => di-trans,poly-cis-Undecaprenyl phosphate. di-trans,poly-cis-Undecaprenyl diphosphate + H2O <=> di-trans,poly-cis-Undecaprenyl phosphate + Orthophosphate (R05627, EC 3.6.1.27). Catalysed by undecaprenyl-diphosphatase: NNL22_02910.

[Other genes on the map]
* NNL22_12965: penicillin-binding protein 1A [K05366; EC 2.4.99.28, 3.4.16.4]
* mrcB (NNL22_01800): penicillin-binding protein 1B [K05365; EC 2.4.99.28, 3.4.16.4]
* ftsW (NNL22_12475): putative lipid II flippase FtsW [K03588; EC 2.4.99.28]
* rodA (NNL22_12270): rod shape-determining protein RodA [K05837; EC 2.4.99.28]
* mrdA (NNL22_12275): penicillin-binding protein 2 [K05515; EC 3.4.16.4]
* NNL22_12500: penicillin-binding transpeptidase domain-containing protein [K03587; EC 3.4.16.4]
* NNL22_12255: D-alanyl-D-alanine carboxypeptidase [K07258; EC 3.4.16.4]

This pathway is Peptidoglycan biosynthesis - Alkalimarinus sediminis.
KEGG pathway asem00550
Class: Metabolism > Glycan biosynthesis and metabolism
